Organism: Poseidonocella sedimentorum. Proteins placed by automatic annotation (unreviewed entries).

Sub-pathway: phosphatidylglycerol from CDP-diacylglycerol
Step 2 of 2: phosphatidylglycerophosphatase (EC 3.1.3.27). Genes: SAMN04515673_10839 (A0A1I6E813)
  a 1,2-diacyl-sn-glycero-3-phospho-(1'-sn-glycero-3'-phosphate) + H2O = a 1,2-diacyl-sn-glycero-3-phospho-(1'-sn-glycerol) + phosphate [RHEA:33751]

Pathway: phosphatidylglycerol biosynthesis (phospholipid metabolism) in Poseidonocella sedimentorum.
